Biotin biosynthesis in Paenibacillus pinisoli

Class: Cofactor biosynthesis. Proteins placed by automatic annotation (unreviewed entries).

Sub-pathway: biotin from 7,8-diaminononanoate
Step 2 of 2: biotin synthase (EC 2.8.1.6). Genes: bioB (D3P09_18795, A0A3A6PEP2)
  (4R,5S)-dethiobiotin + (sulfur carrier)-SH + 2 reduced [2Fe-2S]-[ferredoxin] + 2 S-adenosyl-L-methionine = (sulfur carrier)-H + biotin + 2 5'-deoxyadenosine + 2 L-methionine + 2 oxidized [2Fe-2S]-[ferredoxin] [RHEA:22060]
